# Cell wall organisation > hemicellulose > xylan > modification and degradation

Organism: Triticum dicoccoides
Source: MapMan bin assignment (PLAZA 5.0)

Cell wall organisation > hemicellulose > xylan > modification and degradation > O-acetyltransferase (RWA) (6):
- LOC119293742 (protein REDUCED WALL ACETYLATION 3-like)
- LOC119349720 (protein REDUCED WALL ACETYLATION 3-like)
- TRIDC4AG016660
- TRIDC4BG034180
- TRIDC4BG056620
- TRIDC5AG072270

Cell wall organisation > hemicellulose > xylan > modification and degradation > xylan O-acetyltransferase (XOAT) (18):
- LOC119269470 (protein trichome birefringence-like 28)
- LOC119276219 (protein trichome birefringence-like 28)
- LOC119276359 (protein trichome birefringence-like 33)
- LOC119290619 (protein trichome birefringence-like 28)
- LOC119300995 (protein trichome birefringence-like 34)
- LOC119303782 (protein trichome birefringence-like 33)
- LOC119306495 (protein ESKIMO 1-like)
- LOC119308512 (protein trichome birefringence-like 34)
- LOC119340349 (protein trichome birefringence-like 33)
- TRIDC1BG039300
- TRIDC2AG009580
- TRIDC2BG011730
- TRIDC3BG056710
- TRIDC4AG015220
- TRIDC5AG025600
- TRIDC5AG067610
- TRIDC5BG026740
- TRIDC5BG072890

Cell wall organisation > hemicellulose > xylan > modification and degradation > glucuronoxylan 4-O-methyltransferase (4):
- LOC119286567 (glucuronoxylan 4-O-methyltransferase 2-like)
- LOC119311210 (glucuronoxylan 4-O-methyltransferase 1-like)
- LOC119295203 (glucuronoxylan 4-O-methyltransferase 2-like)
- TRIDC5AG046480

Cell wall organisation > hemicellulose > xylan > modification and degradation > endo-beta-1,4-xylanase (13):
LOC119298186 LOC119300222 LOC119306455 LOC119353414 LOC119362559 TRIDC3AG004150 TRIDC3AG004170 TRIDC3BG006130 TRIDC3BG006150 TRIDC4AG044960 TRIDC4BG003740 TRIDC5AG063350 TRIDC5BG067880

Identifier: 21.2.2.2
Parent bin: Cell wall organisation > hemicellulose > xylan
Child terms with annotated genes: Cell wall organisation > hemicellulose > xylan > modification and degradation > O-acetyltransferase (RWA) (6); Cell wall organisation > hemicellulose > xylan > modification and degradation > xylan O-acetyltransferase (XOAT) (18); Cell wall organisation > hemicellulose > xylan > modification and degradation > glucuronoxylan 4-O-methyltransferase (4); Cell wall organisation > hemicellulose > xylan > modification and degradation > endo-beta-1,4-xylanase (13)
